A KEGG organism pathway
Organism: Streptococcus vestibularis (Prokaryotes > Bacteria > Bacilli > Streptococcus)
The steps and any description are KEGG's general ones. This genome's genes are matched to them by orthology.

[Reactions]
* L-Glutamate => L-Glutamyl 5-phosphate. ATP + L-Glutamate <=> ADP + L-Glutamyl 5-phosphate (R00239, EC 2.7.2.11). Catalysed by glutamate 5-kinase: proB (NCTC12167_01640).
* L-Glutamyl 5-phosphate => L-Glutamate 5-semialdehyde. L-Glutamate 5-semialdehyde + Orthophosphate + NADP+ <=> L-Glutamyl 5-phosphate + NADPH + H+ (R03313, EC 1.2.1.41). Catalysed by glutamate-5-semialdehyde dehydrogenase: proA (NCTC12167_01639).

The pathway described above: Carbapenem biosynthesis - Streptococcus vestibularis
KEGG pathway svb00332
Class: Metabolism > Biosynthesis of other secondary metabolites
